# Methane metabolism - Persephonella marina
KEGG pathway pmx00680
Organism: Persephonella marina (Prokaryotes > Bacteria > Aquificota > Persephonella)
Genes are placed on KEGG's reference pathway by orthology. The organism may not use every step.
Class: Metabolism > Energy metabolism

[Serine biosynthesis, glycerate-3P => serine (module M00020, partly present)]
1. 3-Phospho-D-glycerate => 3-Phosphonooxypyruvate. 3-Phospho-D-glycerate + NAD+ <=> 3-Phosphonooxypyruvate + NADH + H+ (R01513, EC 1.1.1.95). Catalysed by D-3-phosphoglycerate dehydrogenase / 2-oxoglutarate reductase: serA (PERMA_0333).
2. 3-Phosphonooxypyruvate => O-Phospho-L-serine. Reaction R04173. No gene is listed for this step.
3. O-Phospho-L-serine => L-Serine. O-Phospho-L-serine + H2O <=> L-Serine + Orthophosphate (R00582, EC 3.1.3.3). Catalysed by phosphoserine phosphatase: PERMA_0343, PERMA_1158.

[Formaldehyde assimilation, xylulose monophosphate pathway (module M00344, partly present)]
1. Formaldehyde => Glycerone. Reaction R01440. No gene is listed for this step.
2. Glycerone => Glycerone phosphate. Reaction R01011. No gene is listed for this step.
3. Glycerone phosphate <=> D-Fructose 1,6-bisphosphate. D-Fructose 1,6-bisphosphate <=> Glycerone phosphate + D-Glyceraldehyde 3-phosphate (R01068, EC 4.1.2.13). Catalysed by fructose-bisphosphate aldolase, class II: PERMA_0265; fructose-bisphosphate aldolase / 2-amino-3,7-dideoxy-D-threo-hept-6-ulosonate synthase: PERMA_1749.
4. D-Fructose 1,6-bisphosphate => D-Fructose 6-phosphate. D-Fructose 1,6-bisphosphate + H2O <=> D-Fructose 6-phosphate + Orthophosphate (R00762, EC 3.1.3.11). Catalysed by fructose-1,6-bisphosphatase I: fbp (PERMA_0268).

[Further reactions]
  Glycine => L-Serine. 5,10-Methylenetetrahydrofolate + Glycine + H2O <=> Tetrahydrofolate + L-Serine (R00945, EC 2.1.2.1). Catalysed by glycine hydroxymethyltransferase: glyA (PERMA_1104).
  D-Glycerate => 2-Phospho-D-glycerate. D-Glycerate + ATP <=> 2-Phospho-D-glycerate + ADP (R08572, EC 2.7.1.165). Catalysed by glycerate 2-kinase: PERMA_1579.
  2-Phospho-D-glycerate <=> Phosphoenolpyruvate. 2-Phospho-D-glycerate <=> Phosphoenolpyruvate + H2O (R00658, EC 4.2.1.11). Catalysed by enolase 1/2/3: eno (PERMA_1636).
  Oxaloacetate => (S)-Malate. (S)-Malate + NAD+ <=> Oxaloacetate + NADH + H+ (R00342, EC 1.1.1.37). Catalysed by malate dehydrogenase: PERMA_1130.
  Acetate <=> Acetyl-CoA. ATP + Acetate + CoA <=> AMP + Diphosphate + Acetyl-CoA (R00235, EC 6.2.1.1). Catalysed by acetyl-CoA synthetase: acsA_1 (PERMA_0597), acsA_2 (PERMA_0836).
  (2R)-3-Sulfolactate => 3-Sulfopyruvate. (2R)-3-Sulfolactate + NAD+ <=> 3-Sulfopyruvate + NADH + H+ (R07136, EC 1.1.1.37). Catalysed by malate dehydrogenase: PERMA_1130.
  D-Fructose 6-phosphate => D-Fructose 1,6-bisphosphate. ATP + D-Fructose 6-phosphate <=> ADP + D-Fructose 1,6-bisphosphate (R00756, EC 2.7.1.11). Catalysed by 6-phosphofructokinase 1: pfkA (PERMA_1298).
  CO2 <=> CO. CO + H2O + 2 Oxidized ferredoxin <=> CO2 + 2 Reduced ferredoxin + 2 H+ (R07157, EC 1.2.7.4). Catalysed by anaerobic carbon-monoxide dehydrogenase catalytic subunit: cooS (PERMA_0106).
  L-Serine => 5,10-Methylenetetrahydromethanopterin. L-Serine + 5,6,7,8-Tetrahydromethanopterin <=> 5,10-Methylenetetrahydromethanopterin + Glycine + H2O (R09099, EC 2.1.2.1). Catalysed by glycine hydroxymethyltransferase: glyA.
  2-Phospho-D-glycerate <=> 3-Phospho-D-glycerate (R01518, EC 5.4.2.11). Catalysed by 2,3-bisphosphoglycerate-dependent phosphoglycerate mutase: PERMA_1047.
  Formate => CO2. Formate + NAD+ <=> H+ + CO2 + NADH (R00519, EC 1.17.1.9). Catalysed by formate dehydrogenase major subunit: PERMA_0576.
  Acetyl-CoA => Pyruvate. 2 Reduced ferredoxin + Acetyl-CoA + CO2 + 2 H+ <=> 2 Oxidized ferredoxin + Pyruvate + CoA (R01196, EC 1.2.7.1). Catalysed by pyruvate ferredoxin oxidoreductase alpha subunit: PERMA_0529; pyruvate ferredoxin oxidoreductase beta subunit: PERMA_0528; pyruvate ferredoxin oxidoreductase delta subunit: PERMA_0530; pyruvate ferredoxin oxidoreductase gamma subunit: PERMA_0531.
  Pyruvate => Phosphoenolpyruvate. ATP + Pyruvate + H2O <=> AMP + Phosphoenolpyruvate + Orthophosphate (R00199, EC 2.7.9.2). Catalysed by pyruvate, water dikinase: ppsA (PERMA_0568).
